beta-Lactam resistance - Xanthomonas campestris pv. campestris ATCC 33913
KEGG pathway xcc01501
Organism: Xanthomonas campestris pv. campestris ATCC 33913 (Prokaryotes > Bacteria > other Gammaproteobacteria > Xanthomonas)
The steps and any description are KEGG's general ones. This genome's genes are matched to them by orthology.
Class: Human Diseases > Drug resistance: antimicrobial

Interactions and regulation (reference wiring, genes placed by orthology)
* Key: -> activation, -| inhibition, => induced expression, =| repressed expression, --- binding, -+- dissociation, ..> indirect effect, -/- lost interaction, ... state change.
* UDPMurNAc(oyl-L-Ala-D-gamma-Glu-L-Lys-D-Ala-D-Ala) -| ampR
* ampR =| bla
* nagZ -| blaI (indirect effect)
* blaI =| bla
* bla -| beta-Lactam antibiotics
* beta-Lactam antibiotics -| mrcA; mrdA; ftsI; the complex of acrD group (acrD, acrB, mexB, acrF) + czcB group (czcB, acrA, mexA, XCC3170 [acrA]) + tolC/yjcP/oprM
* beta-Lactam antibiotics -> ampG (indirect effect)
* beta-Lactam antibiotics -> XCC0046 [blaR1]/XCC3205 [blaR1]
* XCC0046 [blaR1]/XCC3205 [blaR1] -| blaI
* ampG -> nagZ (indirect effect)
* nagZ -| ampR (indirect effect)

Genes
* ampG (XCC3845): signal transducer [K08218]
* nagZ (XCC1283): N-acetyl-beta-glucosaminidase [K01207; EC 3.2.1.52]
* ampR (XCC3040): transcriptional activator ampR family [K17850]
* bla (XCC2873): beta-lactamase [K01467; EC 3.5.2.6]
* XCC0046: ankyrin-like protein [K02172]
* XCC3205: TonB-like protein [K02172]
* blaI (XCC3206): transcriptional regulator blaI family [K02171]
* bla (XCC3039): beta lactamase [K17836; EC 3.5.2.6]
* czcB (XCC2143): cation efflux system protein [K03585]
* acrA (XCC2367): multidrug resistance protein [K03585]
* mexA (XCC2683): multidrug resistance protein [K03585]
* XCC3170: RND efflux membrane fusion protein [K03585]
* acrD (XCC2142): transport protein [K18138]
* acrB (XCC2368): multidrug-efflux transporter acrB [K18138]
* mexB (XCC2682): multidrug-efflux transporter [K18138]
* acrF (XCC3169): acriflavin resistance protein [K18138]
* yjcP (XCC1398): outer membrane efflux protein [K18139]
* oprM (XCC2681): outer membrane protein [K18139]
* tolC (XCC3336): TolC protein [K12340]
* mrcA (XCC3233): penicillin-binding protein 1A [K05366; EC 2.4.99.28, 3.4.16.4]
* mrdA (XCC3467): penicillin-binding protein 2 [K05515; EC 3.4.16.4]
* ftsI (XCC0720): penicillin-binding protein 3 [K03587; EC 3.4.16.4]

Modules complete in this genome
* beta-Lactam resistance, Bla system (M00627)
